galactolipid biosynthesis I

Organism: Zea mays B97
Source: MaizeGDB_E2P2_B97 E2P2 pathway table (computationally predicted pathway/genome database)

Identifier: PWY-401
Synonyms: galactosylglyceride biosynthesis I; glycosylglyceride biosynthesis
Pathway class: Glycolipid Biosynthesis
Evidence in the reference record: computational

Summary (from the reference record of this pathway):
General Info Phosphoglycerides (phospholipids) are major membrane lipids found in nature which have phosphate as their hydrophilic heads. In contrast, the plant plastid (including chloroplast) membrane only has phosphoglycerides as a minor constituent. Instead, glycosylglycerides (glycolipids) are the main membrane lipids, which have sugars as their hydrophilic heads. There are three important glycosylglycerides: monogalactosyldiacylglycerol (MGDG), digalactosyldiacylglycerol (DGDG), and sulfoquinovosyldiacylglycerol (SQDG, see sulfolipid biosynthesis). Both MGDG and DGDG have galactose as the sugar group and are also known as galactolipids. SQDG has sulfoquinovose as the sugar group and is thus known as sulfolipid. All these glycosylglycerides are synthesized within the chloroplast using diacylglycerol (DAG) as the substrate. In plants, DAG and DAG-derived glycosylglycerides are classified as either prokaryotic or eukaryotic. The prokaryotic pathway uses fatty acids synthesized de novo in plastids. Because of the substrate specificity of plastid acyltransferases, the DAG pool made from the prokaryotic pathway has 16-carbon fatty acids at the sn-2 position of glycerol backbone, and 18-carbon at the sn-1 position. The C18/C16 structure is similar to that of cyanobacteria glycerolipids and is called prokaryotic. In the eukaryotic pathway, fatty acids synthesized in plastids are exported to cytosol, and are used in endoplasmic reticulum for the synthesis of DAG. Because of the substrate specificity of ER isozyme acyltransferases, the DAG pool is highly enriched with 18-carbon fatty acids at sn-1 and sn-2 positions. The C18/C18 structure is only found in eukaryotic lipids, and is thus called eukaryotic. About this pathway In Arabidopsis, MGD1 and DGD1 are responsible for the bulk of MGDG and DGDG biosynthesis, respectively. MGD2, MGD3 and DGD2 are of conditional importance in glycolipid biosynthesis when the plants are under phosphate deprivation. In addition to MGDG and DGDG, under certain circumstances, plants can synthesize higher galactosylated forms of galactoglycerolipids by a galactolipid:galactolipid galactosyltransferase (GGGT). The GGGT activity is not detectable in plants under normal growth conditions. Since GGGT activity also generates a DAG molecule, by providing DAG, it is postulated to be involved in remodeling of MGDG or triacylglycerol biosynthesis in extreme conditions.

Reactions in order:
1. UDP-α-D-galactose + a 1,2-diacyl-sn-glycerol => a 1,2-diacyl-3-O-(β-D-galactopyranosyl)-sn-glycerol + UDP + H+ (EC 2.4.1.46; 2.4.1.46-RXN)
   enzyme: monogalactosyldiacylglycerol synthase, encoded by Zm00018ab036970, Zm00018ab175020, Zm00018ab269200, Zm00018ab328460
2. 2 1,2-diacyl-3-O-(β-D-galactopyranosyl)-sn-glycerol => a 1,2-diacyl-sn-glycerol + a 1,2-diacyl-3-O-[β-D-galactosyl-(1→6)-β-D-galactosyl]-sn-glycerol (EC 2.4.1.184; RXN-1226)
   enzyme: galactolipid galactosyltransferase, encoded by Zm00018ab119190
3. a 1,2-diacyl-3-O-(β-D-galactopyranosyl)-sn-glycerol + a 1,2-diacyl-3-O-[β-D-galactosyl-(1→6)-β-D-galactosyl]-sn-glycerol => a trigalactosyldiacylglycerol + a 1,2-diacyl-sn-glycerol (EC 2.4.1.184; RXN-9721)
   no enzyme is linked to this step in the database
4. a 1,2-diacyl-3-O-(β-D-galactopyranosyl)-sn-glycerol + a trigalactosyldiacylglycerol => a tetragalactosyldiacylglycerol + a 1,2-diacyl-sn-glycerol (EC 2.4.1.184; RXN-16635)
   no enzyme is linked to this step in the database
5. UDP-α-D-galactose + a 1,2-diacyl-3-O-(β-D-galactopyranosyl)-sn-glycerol => an α,β-digalactosyldiacylglycerol + UDP + H+ (EC 2.4.1.241; RXN-1225)
   enzyme: digalactosyldiacylglycerol synthase, encoded by Zm00018ab008980, Zm00018ab012450, Zm00018ab085580, Zm00018ab092930, Zm00018ab128980, Zm00018ab162140, Zm00018ab209900, Zm00018ab210120, Zm00018ab221150, Zm00018ab253040
   follows step 1

Genes (15): Zm00018ab036970, Zm00018ab175020, Zm00018ab269200, Zm00018ab328460, Zm00018ab119190, Zm00018ab008980, Zm00018ab012450, Zm00018ab085580, Zm00018ab092930, Zm00018ab128980, Zm00018ab162140, Zm00018ab209900, Zm00018ab210120, Zm00018ab221150, Zm00018ab253040
